# Cadherin signaling - Plectropomus leopardus (leopard coralgrouper)
KEGG pathway plep04519
Organism: Plectropomus leopardus (leopard coralgrouper) (Eukaryotes > Animals > Fishes > other Teleostei)
Genes are placed on KEGG's reference pathway by orthology. The organism may not use every step.

Interactions and regulation (reference wiring, genes placed by orthology)
  The complex of wasf1 + 121962780 [ABI2] + brk1 + nckap1/nckap1l + cyfip1/cyfip2 activates arpc5b group (arpc5b, arpc4, arpc3, arpc1a, arpc1b, arpc2, 121951812 [ARPC5], 121955168 [ARPC4], zgc:86896, 121954521 [ACTR2], zgc:101810).
  arpc5b group activates actb1 group (actb1, actb2, 121944078 [ACTB_G1], 121944669 [ACTB_G1]).
  wnt16 group (wnt16, wnt4b, wnt4, wnt1, wnt2, wnt3a, wnt3, wnt5a, wnt5b, wnt6b, wnt7ab, wnt7bb, wnt7aa, wnt7ba, wnt8b, wnt10b, wnt10a, wnt11, wnt9a, wnt9b, 121947374 [WNT2], 121949524 [WNT2], 121948414 [WNT8], 121948417 [WNT8]) activates the complex of lrp5/lrp6 + fzd9b group (fzd9b, fzd10, fzd2, fzd5, fzd8a, fzd3a, fzd1, fzd4, fzd6, 121951515 [FZD5_8], 121957973 [FZD3], 121948970 [FZD1_7]).
  The complex of lrp5/lrp6 + fzd9b group activates 121946932 [DVL].
  121946932 [DVL] inhibits the complex of gsk3ba + axin1/121941928 [AXIN1] + apc2/apc.
  cdh2 group (cdh2, cdh4, cdh5, cdh10a, cdh11, cdh13, cdh15, cdh16, cdh17, cdh26.1, cdh27, cdh23, cdh22, 121962420 [CDH2], 121946868 [CDH4], 121965385 [CDH17], 121960541 [CDH18], 121960680 [CDH20], 121946464 [CDH26], 121946869 [CDH26], 121950180 [CDH1], 121954201 [CDH1], 121954283 [CDH1]) dissociates from ctnnd1 group (ctnnd1, ctnnd2b, ctnnd2a, 121947699 [CTNND1]) and ctnnb1/121957504 [CTNNB1].
  ctnnd1 group activates vav1 group (vav1, vav2, vav3a, 121951493 [VAV]).
  ctnnd1 group inhibits rhoab group (rhoab, rhoaa, 121947389 [RHOA], 121947390 [RHOA], 121956625 [RHOA], 121959201 [RHOA], 121966262 [RHOA]).
  vav1 group activates cdc42l group (cdc42l, cdc42, 121946633 [CDC42], 121957557 [CDC42]) and rac1b group (rac1b, rac1a, rac2, rac3b).
  rhoab group activates rock1/rock2a/121955159 [ROCK2].
  rock1/rock2a/121955159 [ROCK2] indirectly activates ikbkb/121954423 [IKBKA]/121958640 [IKBKA].
  ikbkb/121954423 [IKBKA]/121958640 [IKBKA] activates nfkbiab/nfkbiaa by phosphorylation.
  nfkbiab/nfkbiaa dissociates from rela.
  ctnnb1/121957504 [CTNNB1] indirectly activates ctnnb1/121957504 [CTNNB1].
  ctnnb1/121957504 [CTNNB1] dissociates from ctnna2/ctnna1.
  ctnnb1/121957504 [CTNNB1] activates the complex of lef1 group (lef1, tcf7, tcf7l2, tcf7l1b, 121938910 [TCF7L1]) + crebbpa group (crebbpa, ep300b, crebbpb, ep300a).
  ctnna2/ctnna1 inhibits ikbkb/121954423 [IKBKA]/121958640 [IKBKA].
  gsk3ba inhibits ctnnb1/121957504 [CTNNB1] by phosphorylation.
  pcdh2a39/121952153 [PCDHA] inhibits ptk2bb/121962660 [PTK2B] and ptk2aa/121945745 [PTK2].
  ptk2bb/121962660 [PTK2B] inhibits rac1b group.
  ptk2bb/121962660 [PTK2B] inhibits gsk3ba by phosphorylation.
  rac1b group activates wasf1.
  axin1/121941928 [AXIN1] activates the complex of gsk3ba + apc2/apc + csnk1a1.
  ppp1r1b/121959280 [PPP1R1B] inhibits ppp1cc group (ppp1cc, ppp1caa, ppp1cab, 121953625 [PPP1C], 121955123 [PPP1C], 121961997 [PPP1C]).
  cdh2 group binds ctnnb1/121957504 [CTNNB1], jupa/jupb and ctnnd1 group.
  cdh2 group activates egfra, fgfr1a/fgfr1b, met, flt4/kdr, igf1rb/igf1ra and pdgfra/pdgfrb/121939111 [PDGFRB].
  ctnnd1 group activates arhgap35a/arhgap35b.
  arhgap35a/arhgap35b inhibits rhoab group.
  jupa/jupb binds ctnna2/ctnna1.
  ctnna2/ctnna1 binds ajuba, actb1 group and afdnb group (afdnb, afdna, lima1a, tjp1b, tjp1a, actn4, actn1, 121953414 [FMN1], 121953246 [LIMA1], 121954668 [VCL], 121958663 [VCL]).
  ctnna2/ctnna1 activates the complex of wwc1 + nf2a/nf2b.
  ajuba indirectly activates the complex of tead1b group (tead1b, tead3a, tead4, tead1a) + yap1/121952340 [YAP1].
  ajuba inhibits the complex of lats2/lats1 + mob1a/121959605 [MOB1].
  The complex of lats2/lats1 + mob1a/121959605 [MOB1] inhibits the complex of tead1b group + yap1/121952340 [YAP1] by phosphorylation.
  afdnb group binds actb1 group.
  ctnnb1/121957504 [CTNNB1] binds ctnna2/ctnna1.
  wwc1 activates the complex of lats2/lats1 + mob1a/121959605 [MOB1].
  nf2a/nf2b activates the complex of sav1 + stk3.
  The complex of sav1 + stk3 activates lats2/lats1 by phosphorylation.
  pcdh7a group (pcdh7a, pcdh20, pcdh9, pcdh20l, pcdh11, pcdh1a, pcdh7b, 121947741 [PCDHD1]) inhibits ppp1cc group and ctnnb1/121957504 [CTNNB1].
  pcdh18a group (pcdh18a, pcdh17, pcdh12, pcdh19, pcdh10b, pcdh18b, pcdh8.2, pcdh8.1, 121942009 [PCDH12_17_18], si:ch73-233f7.1, 121949286 [PCDH12_17_18], 121951185 [PCDH12_17_18], 121952373 [PCDH12_17_18]) indirectly activates the complex of gsk3ba + apc2/apc + csnk1a1.
  pcdh18a group activates taok1a group (taok1a, taok3a, taok1b, taok2a, taok2b, taok3b).
  pcdh18a group binds cdh2/cdh11/121962420 [CDH2].
  mapk14a group (mapk14a, mapk13, mapk12a, mapk14b, mapk11, mapk12b, zgc:171775) activates the complex of cdh2/121962420 [CDH2] + pcdh18a group + taok1a group.
  egfra indirectly activates rras2 group (rras2, rras, mrasa, hrasb, kras, 121956927 [KRAS]).
  rras2 group activates raf1a.
  raf1a activates map2k1/map2k2a/map2k2b by phosphorylation.
  map2k1/map2k2a/map2k2b activates mapk1/mapk3 by phosphorylation.
  pcdh18a group binds cdh2/121962420 [CDH2] and the complex of wasf1 + 121962780 [ABI2] + brk1 + nckap1/nckap1l + cyfip1/cyfip2.
  The complex of wasf1 + 121962780 [ABI2] + brk1 + nckap1/nckap1l + cyfip1/cyfip2 activates arpc5b group.
  actb1 group indirectly activates cdh2/121962420 [CDH2] and gabrr3a group (gabrr3a, gabrr2a, gabra5, gabra6a, gabra4, gabra2b, gabra6b, gabra1, gabra3, gabra2a, gabrb3, gabrb2a, gabrb2b, gabrb1, gabrd, gabrg2, gabrg1, gabrg3, gabrp, gabrzb, gabrb4, 121953650 [GABRR], 121955556 [GABRR], 121955679 [GABRR], 121962718 [GABRA], 121962717 [GABRB], 121962607 [GABRG]).
  pcdh18a group binds gabrr3a group.
  erbin inhibits shoc2.
  shoc2 activates rras2 group.
  pkp1a/pkp1b inhibits the complex of ywhae1 group (ywhae1, ywhag2, ywhag1, 121952304 [YWHAE]) + yap1/121952340 [YAP1].
  pkp2 indirectly activates yap1/121952340 [YAP1].
  cdh23 binds ush1c/ush1ga/121963701 [USH1G].
  ush1c/ush1ga/121963701 [USH1G] binds myo1ha group (myo1ha, myo1ea, myo1b, myo1ca, myo1g, myo1d, myo1hb, myo1f, 121942779 [MYO1]).
  wnt16 group activates the complex of lrp5/lrp6 + fzd9b group.
  The complex of lrp5/lrp6 + fzd9b group indirectly activates ctnnb1/121957504 [CTNNB1].
  ctnnb1/121957504 [CTNNB1] activates the complex of lef1 group + crebbpa group.
  The complex of 121941355 [DSG2]/121963045 [DSG2] + dsc2l binds the complex of pkp1a/pkp1b/pkp2 + dspa + jupa/jupb.
  The complex of 121941355 [DSG2]/121963045 [DSG2] + dsc2l indirectly activates gja1b and scn3b group (scn3b, scn1ba, scn1bb, scn2b, scn4ba, scn4bb, si:ch211-225p5.8, 121951180 [SCN5A]).
  The complex of pkp1a/pkp1b/pkp2 + dspa + jupa/jupb binds krt15 group (krt15, krt1-c5, desma, desmb, vimr1, 121956200 [KRT1], 121956365 [KRT1], 121954079 [KRT2]).
  jupa/jupb inhibits ctnnb1/121957504 [CTNNB1].
  fat4 binds amotl2b/amotl2a, the complex of mpdz/si:dkey-92j12.5 + pals1a/pals1b and rerea/rereb.
  celsr3/celsr2/celsr1a binds celsr3/celsr2/celsr1a.
  fat1a/fat2/fat3b binds rerea/rereb, nckap1 group (nckap1, nckap1l, cyfip1, cyfip2, brk1, wasf1, 121962780 [ABI2]) and evla/enah/vaspb.
  wnt5a/wnt5b/wnt11 activates the complex of celsr3/celsr2/celsr1a + fzd9b group.
  The complex of celsr3/celsr2/celsr1a + fzd9b group activates the complex of 121946932 [DVL] + ankrd6a/ankrd6b.
  The complex of 121946932 [DVL] + ankrd6a/ankrd6b activates daam2/daam1a/daam1b.
  The complex of 121946932 [DVL] + ankrd6a/ankrd6b indirectly activates rac1b group.
  daam2/daam1a/daam1b dissociates from rhoab group.
  rhoab group indirectly activates mapk9 group (mapk9, mapk8a, mapk8b, mapk10).
  rac1b group indirectly activates mapk9 group.

Genes
  121947374: protein Wnt-2b-A [K00182]
  121949524: protein Wnt-2b-A-like [K00182]
  wnt2 (121949960): protein Wnt-2 [K00182]
  wnt3a (121951459): protein Wnt-3a [K00312]
  wnt3 (121958856): proto-oncogene Wnt-3 [K00312]
  wnt4b (121945285): wingless-type MMTV integration site family, member 4b [K00408]
  wnt4 (121949332): LOW QUALITY PROTEIN: protein Wnt-4a [K00408]
  wnt5a (121946593): protein Wnt-5a [K00444]
  wnt5b (121961168): protein Wnt-5b [K00444]
  wnt6b (121949226): protein Wnt-6 [K00445]
  wnt7ab (121946806): protein Wnt-7a [K00572]
  wnt7bb (121950326): protein Wnt-7b isoform X1 [K00572]
  wnt7aa (121960638): wingless-type MMTV integration site family, member 7Aa [K00572]
  wnt7ba (121961320): protein Wnt-7b [K00572]
  121948414: protein Wnt-8-like [K00714]
  121948417: protein Wnt-8a-like [K00714]
  wnt8b (121954871): protein Wnt-8b [K00714]
  wnt9a (121951970): protein Wnt-9a [K01064]
  wnt9b (121956966): protein Wnt-9b [K01064]
  wnt10b (121946534): protein Wnt-10b isoform X1 [K01357]
  wnt10a (121949370): protein Wnt-10a [K01357]
  wnt11 (121952560): protein Wnt-11 [K01384]
  wnt16 (121963908): protein Wnt-16 [K01558]
  apc2 (121941080): adenomatosis polyposis coli protein [K02085]
  apc (121960314): adenomatosis polyposis coli protein [K02085]
  ctnnb1 (121945159): catenin beta-1 [K02105]
  121957504: catenin beta-1-like [K02105]
  121941928: axin 1 [K02157]
  axin1 (121956692): axin 1 [K02157]
  fzd2 (121956756): frizzled 2 [K02235]
  fzd3a (121955481): frizzled 3 [K02329]
  121957973: frizzled 3 [K02329]
  121946932: segment polarity protein dishevelled homolog DVL-1-like isoform X1 [K02353]
  fzd4 (121943358): frizzled 4 [K02354]
  fzd5 (121948761): frizzled 5/8 [K02375]
  121951515: frizzled 5/8 [K02375]
  fzd8a (121960548): frizzled 5/8 [K02375]
  fzd6 (121945959): frizzled 6 [K02376]
  fzd1 (121946196): frizzled-1 [K02432]
  121948970: frizzled-7-A-like [K02432]
  tcf7 (121952129): LOW QUALITY PROTEIN: transcription factor 7 [K02620]
  hrasb (121949870): HRas proto-oncogene, GTPase b [K02833]
  fzd9b (121943681): frizzled 9/10 [K02842]
  fzd10 (121944880): frizzled 9/10 [K02842]
  lrp5 (121949733): low density lipoprotein receptor-related protein 5/6 [K03068]
  lrp6 (121961674): low density lipoprotein receptor-related protein 5/6 [K03068]
  gsk3ba (121948765): glycogen synthase kinase-3 beta isoform X1 [K03083; EC 2.7.11.26]
  wnt1 (121946535): protein Wnt-1 [K03209]
  egfra (121951033): epidermal growth factor receptor [K04361; EC 2.7.10.1]
  fgfr1a (121944930): fibroblast growth factor receptor 1-A isoform X1 [K04362; EC 2.7.10.1]
  fgfr1b (121960119): fibroblast growth factor receptor 1-A-like [K04362; EC 2.7.10.1]
  pdgfra (121940421): platelet-derived growth factor receptor alpha isoform X1 [K04363; EC 2.7.10.1]
  raf1a (121946649): raf-1 proto-oncogene, serine/threonine kinase a isoform X1 [K04366; EC 2.7.11.1]
  map2k1 (121950008): dual specificity mitogen-activated protein kinase kinase 1 [K04368; EC 2.7.12.2]
  map2k2a (121938842): dual specificity mitogen-activated protein kinase kinase 2a [K04369; EC 2.7.12.2]
  map2k2b (121951784): dual specificity mitogen-activated protein kinase kinase 2b [K04369; EC 2.7.12.2]
  mapk1 (121944320): mitogen-activated protein kinase 1 [K04371; EC 2.7.11.24]
  mapk3 (121956713): mitogen-activated protein kinase 3 [K04371; EC 2.7.11.24]
  rac1b (121956256): ras-related C3 botulinum toxin substrate 1-like [K04392]
  rac1a (121958494): ras-related C3 botulinum toxin substrate 1 [K04392]
  cdc42l (121945302): cell division cycle 42, like [K04393]
  121946633: cell division control protein 42 homolog isoform X1 [K04393]
  cdc42 (121952675): cell division control protein 42 homolog isoform X1 [K04393]
  121957557: cell division control protein 42 homolog [K04393]
  stk3 (121957455): serine/threonine-protein kinase 3 [K04412]
  taok1a (121943017): serine/threonine-protein kinase TAO1 [K04429; EC 2.7.11.1]
  taok3a (121943954): LOW QUALITY PROTEIN: serine/threonine-protein kinase TAO3 [K04429; EC 2.7.11.1]
  taok1b (121952644): serine/threonine-protein kinase TAO1-like [K04429; EC 2.7.11.1]
  taok2a (121956413): LOW QUALITY PROTEIN: serine/threonine-protein kinase TAO2 [K04429; EC 2.7.11.1]
  taok2b (121958454): serine/threonine-protein kinase TAO2 isoform X1 [K04429; EC 2.7.11.1]
  taok3b (121959911): serine/threonine-protein kinase TAO3 [K04429; EC 2.7.11.1]
  mapk9 (121947706): mitogen-activated protein kinase 9 [K04440; EC 2.7.11.24]
  mapk8a (121954271): mitogen-activated protein kinase 8 isoform X1 [K04440; EC 2.7.11.24]
  mapk8b (121958808): LOW QUALITY PROTEIN: mitogen-activated protein kinase 8 [K04440; EC 2.7.11.24]
  mapk10 (121959676): mitogen-activated protein kinase 10 isoform X1 [K04440; EC 2.7.11.24]
  mapk14a (121946583): mitogen-activated protein kinase 14A isoform X1 [K04441; EC 2.7.11.24]
  mapk13 (121946587): mitogen-activated protein kinase 13 [K04441; EC 2.7.11.24]
  zgc:171775 (121947552): STKc_p38 domain-containing protein [K04441; EC 2.7.11.24]
  mapk12a (121950748): mitogen-activated protein kinase 12 [K04441; EC 2.7.11.24]
  mapk14b (121952837): mitogen-activated protein kinase 14B [K04441; EC 2.7.11.24]
  mapk11 (121961086): mitogen-activated protein kinase 11 [K04441; EC 2.7.11.24]
  mapk12b (121961232): mitogen-activated protein kinase 12b [K04441; EC 2.7.11.24]
  121954423: inhibitor of nuclear factor kappa-B kinase subunit alpha-like isoform X1 [K04467; EC 2.7.11.10]
  121958640: inhibitor of nuclear factor kappa-B kinase subunit alpha-like [K04467; EC 2.7.11.10]
  121938910: transcription factor 7-like 1-B [K04490]
  tcf7l1b (121944425): transcription factor 7-like 1-B isoform X1 [K04490]
  tcf7l2 (121958519): transcription factor 7-like 2 isoform X1 [K04491]
  lef1 (121942444): lymphoid enhancer-binding factor 1 isoform X1 [K04492]
  crebbpa (121941821): LOW QUALITY PROTEIN: histone lysine acetyltransferase CREBBP [K04498; EC 2.3.1.48]
  ep300b (121956602): histone acetyltransferase p300 isoform X1 [K04498; EC 2.3.1.48]
  crebbpb (121956819): CREB binding protein b isoform X1 [K04498; EC 2.3.1.48]
  ep300a (121959159): histone acetyltransferase p300 isoform X1 [K04498; EC 2.3.1.48]
  psen1 (121953483): presenilin-1 [K04505; EC 3.4.23.-]
  121946432: prickle [K04511]
  prickle3 (121947412): prickle [K04511]
  prickle1a (121950192): prickle [K04511]
  prickle2b (121954811): prickle [K04511]
  prickle1b (121961604): prickle [K04511]
  daam2 (121953211): dishevelled associated activator of morphogenesis [K04512]
  daam1a (121953405): dishevelled associated activator of morphogenesis [K04512]
  daam1b (121955389): dishevelled associated activator of morphogenesis [K04512]
  rhoab (121946466): rho-related GTP-binding protein RhoA-B [K04513]
  121947389: rho-related GTP-binding protein RhoA-D [K04513]
  121947390: rho-related GTP-binding protein RhoA-C-like [K04513]
  rhoaa (121947494): rho-related GTP-binding protein RhoA-A [K04513]
  121956625: rho-related GTP-binding protein RhoA-B [K04513]
  121959201: rho-related GTP-binding protein RhoA-D-like [K04513]
  rhoaa (121962278): rho-related GTP-binding protein RhoA-C [K04513]
  121966262: rho-related GTP-binding protein RhoA-C-like [K04513]
  rock1 (121950967): rho-associated protein kinase 1 isoform X1 [K04514; EC 2.7.11.39]
  celsr1a (121961133): LOW QUALITY PROTEIN: cadherin EGF LAG seven-pass G-type receptor 1 [K04600]
  celsr2 (121960649): LOW QUALITY PROTEIN: cadherin EGF LAG seven-pass G-type receptor 2 [K04601]
  celsr3 (121947487): cadherin EGF LAG seven-pass G-type receptor 3 [K04602]
  nfkbiab (121953828): nuclear factor of kappa light polypeptide gene enhancer in B-cells inhibitor, alpha b [K04734]
  nfkbiaa (121955348): NF-kappa-B inhibitor alpha-like [K04734]
  rela (121961933): LOW QUALITY PROTEIN: transcription factor p65 [K04735]
  121951180: voltage-gated sodium channel type V alpha [K04838]
  si:ch211-225p5.8 (121945881): voltage-gated sodium channel type I beta [K04845]
  scn1ba (121946005): voltage-gated sodium channel type I beta [K04845]
  scn1bb (121958083): voltage-gated sodium channel type I beta [K04845]
  scn2b (121943623): voltage-gated sodium channel type II beta [K04846]
  scn3b (121943752): voltage-gated sodium channel type III beta [K04847]
  scn4ba (121943105): voltage-gated sodium channel type IV beta [K04848]
  scn4bb (121953012): voltage-gated sodium channel type IV beta [K04848]
  igf1rb (121941149): insulin-like growth factor 1b receptor [K05087; EC 2.7.10.1]
  igf1ra (121949679): insulin-like growth factor 1a receptor isoform X1 [K05087; EC 2.7.10.1]
  121939111: platelet-derived growth factor receptor beta-like [K05089; EC 2.7.10.1]
  pdgfrb (121947843): platelet-derived growth factor receptor beta isoform X1 [K05089; EC 2.7.10.1]
  flt4 (121947759): vascular endothelial growth factor receptor 3 [K05097; EC 2.7.10.1]
  kdr (121940403): vascular endothelial growth factor receptor 2 isoform X1 [K05098; EC 2.7.10.1]
  met (121950165): hepatocyte growth factor receptor isoform X1 [K05099; EC 2.7.10.1]
  ryk (121941010): LOW QUALITY PROTEIN: tyrosine-protein kinase RYK [K05128; EC 2.7.10.1]
  gabra5 (121940984): LOW QUALITY PROTEIN: gamma-aminobutyric acid receptor subunit alpha-5 [K05175]
  gabra6a (121947748): gamma-aminobutyric acid receptor subunit alpha-6a isoform X1 [K05175]
  gabra4 (121947880): gamma-aminobutyric acid receptor subunit alpha-4 isoform X1 [K05175]
  gabra2b (121948111): gamma-aminobutyric acid receptor subunit alpha-2 [K05175]
  gabra6b (121952342): gamma-aminobutyric acid receptor subunit alpha-6 [K05175]
  gabra1 (121952478): gamma-aminobutyric acid receptor subunit alpha-1 [K05175]
  gabra3 (121952787): gamma-aminobutyric acid receptor subunit alpha-3 isoform X1 [K05175]
  gabra2a (121953439): gamma-aminobutyric acid receptor subunit alpha-2 [K05175]
  121962718: gamma-aminobutyric acid receptor subunit alpha-5-like [K05175]
  gabrb3 (121940983): gamma-aminobutyric acid receptor subunit beta-3 [K05181]
  gabrb2a (121947747): gamma-aminobutyric acid receptor subunit beta-2a isoform X1 [K05181]
  gabrb2b (121952482): gamma-aminobutyric acid receptor subunit beta-2 [K05181]
  gabrb1 (121953578): gamma-aminobutyric acid receptor subunit beta-1 [K05181]
  121962717: gamma-aminobutyric acid receptor subunit beta-3-like isoform X1 [K05181]
  gabrd (121947201): gamma-aminobutyric acid receptor subunit delta [K05184]
  gabrg2 (121952552): gamma-aminobutyric acid receptor subunit gamma-2 isoform X1 [K05186]
  gabrg1 (121953498): gamma-aminobutyric acid receptor subunit gamma-1 [K05186]
  121962607: gamma-aminobutyric acid receptor subunit gamma-3-like [K05186]
  gabrg3 (121966882): gamma-aminobutyric acid receptor subunit gamma-3 [K05186]
  gabrp (121948234): gamma-aminobutyric acid receptor subunit pi [K05189]
  gabrzb (121954448): gamma-aminobutyric acid receptor subunit pi [K05189]
  gabrr3a (121952792): gamma-aminobutyric acid receptor subunit rho-3a [K05190]
  gabrr2a (121953473): gamma-aminobutyric acid receptor subunit rho-2a [K05190]
  121953650: gamma-aminobutyric acid receptor subunit rho-1-like [K05190]
  121955556: gamma-aminobutyric acid receptor subunit rho-1-like [K05190]
  121955679: gamma-aminobutyric acid receptor subunit rho-2-like isoform X1 [K05190]
  gabrb4 (121952423): gamma-aminobutyric acid receptor subunit beta-4 [K05192]
  rerea (121946574): arginine-glutamic acid dipeptide repeats protein isoform X1 [K05628]
  rereb (121958748): arginine-glutamic acid dipeptide repeats protein isoform X1 [K05628]
  121950180: cadherin 1, type 1, E-cadherin [K05689]
  121954201: cadherin 1, type 1, E-cadherin [K05689]
  121954283: cadherin 1, type 1, E-cadherin [K05689]
  ctnnd1 (121942026): catenin (cadherin-associated protein), delta 1 [K05690]
  121947699: catenin (cadherin-associated protein), delta 1 [K05690]
  ctnna2 (121942200): catenin alpha [K05691]
  ctnna1 (121948225): catenin alpha [K05691]
  actb1 (121941735): actin, cytoplasmic 1 [K05692]
  121944078: actin, cytoplasmic 1-like isoform X1 [K05692]
  121944669: LOW QUALITY PROTEIN: actin, cytoplasmic 1-like [K05692]
  actb2 (121957309): actin, cytoplasmic 2 [K05692]
  actn4 (121942761): LOW QUALITY PROTEIN: alpha-actinin-4-like [K05699]
  actn1 (121953172): alpha-actinin-1 isoform X1 [K05699]
  121954668: vinculin-like isoform X1 [K05700]
  121958663: vinculin [K05700]
  tjp1b (121949670): tight junction protein 1 [K05701]
  tjp1a (121950953): tight junction protein 1 [K05701]
  afdnb (121953873): afadin [K05702]
  afdna (121955347): afadin [K05702]
  121945745: focal adhesion kinase 1-like isoform X1 [K05725; EC 2.7.10.2]
  ptk2aa (121957499): protein tyrosine kinase 2aa isoform X1 [K05725; EC 2.7.10.2]
  vav1 (121941726): proto-oncogene vav-like isoform X1 [K05730]
  121951493: guanine nucleotide exchange factor VAV3-like isoform X1 [K05730]
  vav2 (121959593): guanine nucleotide exchange factor VAV2 isoform X1 [K05730]
  vav3a (121960358): LOW QUALITY PROTEIN: guanine nucleotide exchange factor VAV3 [K05730]
  arhgap35a (121943717): rho GTPase-activating protein 35 [K05732]
  arhgap35b (121952439): LOW QUALITY PROTEIN: rho GTPase-activating protein 35 [K05732]
  enah (121955671): enabled [K05746]
  cyfip1 (121940973): cytoplasmic FMR1 interacting protein [K05749]
  cyfip2 (121947863): cytoplasmic FMR1 interacting protein [K05749]
  nckap1 (121954819): NCK-associated protein 1 [K05750]
  nckap1l (121957458): NCK-associated protein 1 [K05750]
  121962780: abl interactor 2 [K05751]
  brk1 (121952242): chromosome 3 open reading frame 10 [K05752]
  wasf1 (121955726): WAS protein family, member 1 [K05753]
  arpc5b (121941152): actin related protein 2/3 complex, subunit 5 [K05754]
  121951812: actin related protein 2/3 complex, subunit 5 [K05754]
  arpc4 (121949496): actin related protein 2/3 complex, subunit 4 [K05755]
  121955168: actin related protein 2/3 complex, subunit 4 [K05755]
  arpc3 (121959657): actin related protein 2/3 complex, subunit 3 [K05756]
  arpc1a (121942093): actin related protein 2/3 complex, subunit 1A/1B [K05757]
  arpc1b (121942381): actin related protein 2/3 complex, subunit 1A/1B [K05757]
  zgc:86896 (121957325): actin related protein 2/3 complex, subunit 1A/1B [K05757]
  arpc2 (121962752): actin related protein 2/3 complex, subunit 2 [K05758]
  ptk2bb (121955332): protein-tyrosine kinase 2-beta-like isoform X1 [K05871; EC 2.7.10.2]
  121962660: protein-tyrosine kinase 2-beta-like [K05871; EC 2.7.10.2]
  pals1a (121953706): MAGUK p55 subfamily member 5 [K06091]
  pals1b (121955319): MAGUK p55 subfamily member 5 [K06091]
  si:dkey-92j12.5 (121942342): multiple PDZ domain protein [K06095]
  mpdz (121961885): multiple PDZ domain protein [K06095]
  amotl2b (121951659): angiomotin like [K06104]
  amotl2a (121964050): angiomotin like [K06104]
  psenen (121946120): presenilin enhancer 2 [K06170]
  ncstn (121951992): nicastrin [K06171]
  aph1b (121946662): gamma-secretase subunit APH-1 [K06172]
  ppp1cc (121944027): serine/threonine-protein phosphatase PP1-gamma catalytic subunit A [K06269; EC 3.1.3.16]
  121953625: LOW QUALITY PROTEIN: serine/threonine-protein phosphatase PP1-beta catalytic subunit-like [K06269; EC 3.1.3.16]
  121955123: serine/threonine-protein phosphatase PP1-beta catalytic subunit-like [K06269; EC 3.1.3.16]
  ppp1caa (121956454): protein phosphatase 1, catalytic subunit, alpha isozyme a [K06269; EC 3.1.3.16]
  ppp1cab (121958438): protein phosphatase 1, catalytic subunit, alpha isozyme b [K06269; EC 3.1.3.16]
  121961997: serine/threonine-protein phosphatase PP1-beta catalytic subunit-like [K06269; EC 3.1.3.16]
  vaspb (121943210): vasodilator-stimulated phosphoprotein isoform X1 [K06274]
  cdh5 (121954352): cadherin-5 [K06533]
  ywhae1 (121942993): 14-3-3 protein epsilon [K06630]
  121952304: 14-3-3 protein epsilon [K06630]
  mob1a (121944046): MOB kinase activator 1 [K06685]
  121959605: MOB kinase activator 1 [K06685]
  si:ch1073-396h14.1 (121937813): disintegrin and metalloproteinase domain-containing protein 10 [K06704; EC 3.4.24.81]
  adam10a (121947514): disintegrin and metalloproteinase domain-containing protein 10 [K06704; EC 3.4.24.81]
  adam10b (121950293): disintegrin and metalloproteinase domain-containing protein 10-like [K06704; EC 3.4.24.81]
  cdh2 (121951429): cadherin-2 [K06736]
  121962420: cadherin 2, type 1, N-cadherin [K06736]
  121946868: cadherin 4, type 1, R-cadherin [K06797]
  cdh4 (121949585): cadherin 4, type 1, R-cadherin [K06797]
  cdh10a (121960479): cadherin 10, type 2, T2-cadherin [K06802]
  cdh11 (121954393): cadherin 11, type 2, OB-cadherin [K06803]
  121960541: cadherin 18, type 2 [K06805]
  121960680: cadherin 20, type 2 [K06807]
  cdh13 (121950157): cadherin 13, H-cadherin [K06808]
  cdh15 (121948182): cadherin-15 isoform X1 [K06809]
  cdh16 (121945270): cadherin 16, KSP-cadherin [K06810]
  cdh17 (121945801): cadherin 17, LI cadherin [K06811]
  121965385: cadherin 17, LI cadherin [K06811]
  cdh22 (121949377): cadherin 22 [K06812]
  cdh23 (121954265): cadherin 23 [K06813]
  ikbkb (121944151): inhibitor of nuclear factor kappa-B kinase subunit beta [K07209; EC 2.7.11.10]
  gja1b (121955192): gap junction alpha-1 protein [K07372]
  121941355: LOW QUALITY PROTEIN: desmoglein-4-like [K07597]
  121963045: desmoglein-2-like [K07597]
  dsc2l (121951324): desmocollin 2 [K07601]
  krt15 (121941776): keratin, type I cytoskeletal 13-like [K07604]
  krt1-c5 (121944523): keratin, type 1, gene c5 [K07604]
  121956200: keratin, type I cytoskeletal 13-like [K07604]
  121956365: keratin, type I cytoskeletal 13-like [K07604]
  121954079: keratin, type II cytoskeletal 8-like [K07605]
  vimr1 (121957565): vimentin-like [K07606]
  desma (121948741): desmin [K07610]
  desmb (121963055): desmin [K07610]
  kras (121949688): GTPase KRas isoform X1 [K07827]
  121956927: zgc:55558 [K07827]
  rras2 (121941755): ras-related protein R-Ras2 [K07830]
  rras (121956453): ras-related protein R-Ras [K07830]
  mrasa (121948777): ras-related protein M-Ras [K07831]
  rac2 (121941566): ras-related C3 botulinum toxin substrate 2 [K07860]
  rac3b (121958523): ras-related C3 botulinum toxin substrate 3b [K07861]
  lats2 (121948962): serine/threonine-protein kinase LATS2 [K08791; EC 2.7.11.1]
  lats1 (121955274): serine/threonine-protein kinase LATS1 [K08791; EC 2.7.11.1]
  csnk1a1 (121947992): casein kinase I isoform X1 [K08957; EC 2.7.11.1]
  tead1b (121943899): transcriptional enhancer factor TEF-1 isoform X1 [K09448]
  tead3a (121947376): transcriptional enhancer factor TEF-5 [K09448]
  tead4 (121949684): transcriptional enhancer factor TEF-3-like isoform X1 [K09448]
  tead1a (121950176): transcriptional enhancer factor TEF-1a [K09448]
  jupa (121941778): junction plakoglobin [K10056]
  jupb (121956668): junction plakoglobin [K10056]
  121942779: myosin I [K10356]
  myo1ha (121944242): myosin I [K10356]
  myo1ea (121946773): myosin I [K10356]
  myo1b (121949514): myosin I [K10356]
  myo1ca (121952159): myosin I [K10356]
  myo1g (121957699): myosin I [K10356]
  myo1d (121959012): myosin I [K10356]
  myo1hb (121959600): myosin I [K10356]
  myo1f (121964754): myosin I [K10356]
  121953414: formin 1 [K10367]
  dspa (121951787): desmoplakin [K10381]
  pkp1a (121947361): plakophilin 1 [K10387]
  pkp1b (121948953): plakophilin 1 [K10387]
  pkp2 (121961384): plakophilin 2 [K12642]
  erbin (121960219): erbb2-interacting protein [K12796]
  ppp1r1b (121956856): protein phosphatase 1 regulatory subunit 1B [K15494]
  121959280: protein phosphatase 1 regulatory subunit 1B [K15494]
  ywhag2 (121943108): 14-3-3 protein gamma/eta [K16198]
  ywhag1 (121964341): 14-3-3 protein gamma/eta [K16198]
  pcdh2a39 (121948143): protocadherin alpha [K16493]
  121952153: protocadherin alpha [K16493]
  pcdh7a (121942105): protocadherin delta 1 [K16498]
  pcdh20 (121945299): protocadherin delta 1 [K16498]
  pcdh9 (121947680): protocadherin delta 1 [K16498]
  pcdh20l (121947684): protocadherin delta 1 [K16498]
  121947741: protocadherin delta 1 [K16498]
  pcdh11 (121948549): protocadherin delta 1 [K16498]
  pcdh1a (121952528): protocadherin delta 1 [K16498]
  pcdh7b (121961957): protocadherin delta 1 [K16498]
  121942009: protocadherin 12/17/18, delta 2 [K16499]
  pcdh18a (121942555): protocadherin 12/17/18, delta 2 [K16499]
  pcdh17 (121947650): protocadherin 12/17/18, delta 2 [K16499]
  pcdh12 (121947975): protocadherin 12/17/18, delta 2 [K16499]
  si:ch73-233f7.1 (121948158): protocadherin 12/17/18, delta 2 [K16499]
  pcdh19 (121948276): protocadherin 12/17/18, delta 2 [K16499, K28837]
  pcdh10b (121948421): protocadherin 12/17/18, delta 2 [K16499]
  pcdh18b (121948515): protocadherin 12/17/18, delta 2 [K16499]
  121949286: protocadherin 12/17/18, delta 2 [K16499]
  pcdh8.2 (121949543): protocadherin 12/17/18, delta 2 [K16499]
  pcdh8.1 (121949619): protocadherin 12/17/18, delta 2 [K16499]
  121951185: protocadherin 12/17/18, delta 2 [K16499]
  121952373: protocadherin 12/17/18, delta 2 [K16499]
  fat1a (121941694): protocadherin Fat 1/3 [K16506]
  fat2 (121947758): protocadherin Fat 1/3 [K16506]
  fat3b (121952765): protocadherin Fat 1/3 [K16506]
  fat4 (121947726): protocadherin Fat 4 [K16669]
  ajuba (121962148): LIM domain-containing protein ajuba [K16682]
  nf2a (121944550): merlin [K16684]
  nf2b (121952110): merlin [K16684]
  wwc1 (121952916): protein KIBRA [K16685]
  sav1 (121953944): scaffold protein salvador [K16686]
  yap1 (121943188): LOW QUALITY PROTEIN: transcriptional coactivator YAP1-like [K16687]
  121952340: transcriptional coactivator YAP1-like isoform X1 [K16687]
  121954521: actin-related protein 2 [K17260]
  zgc:101810 (121962339): actin-related protein 2 [K17260]
  rock2a (121954076): rho-associated protein kinase 2 isoform X1 [K17388; EC 2.7.11.39]
  121955159: rho-associated protein kinase 2-like isoform X1 [K17388; EC 2.7.11.39]
  shoc2 (121941676): leucine-rich repeat protein SHOC2 [K19613]
  ankrd6a (121953648): ankyrin repeat domain-containing protein 6 [K21435]
  ankrd6b (121955896): ankyrin repeat domain-containing protein 6 [K21435]
  ush1c (121949789): harmonin [K21877]
  ush1ga (121956443): Usher syndrome type-1G protein [K21878]
  121963701: Usher syndrome type-1G protein [K21878]
  tmc6b (121941988): transmembrane channel-like protein 6b [K21988]
  tmc5 (121942437): transmembrane channel-like protein 5 [K21988]
  tmc8 (121942511): transmembrane channel-like protein 7 [K21988]
  tmc2b (121944110): transmembrane channel-like protein 2-B [K21988]
  tmc1 (121944111): transmembrane channel-like protein 1 [K21988]
  tmc3 (121945596): transmembrane channel-like protein 3 [K21988]
  tmc4 (121945609): transmembrane channel-like protein 4 [K21988]
  tmc6a (121957321): transmembrane channel-like protein 6 [K21988]
  tmc2a (121960104): transmembrane channel-like protein 2-A [K21988]
  121946464: cadherin 26 [K22658]
  121946869: cadherin 26 [K22658]
  cdh26.1 (121946878): cadherin 26 [K22658]
  cdh27 (121954826): cadherin 26 [K22658]
  lima1a (121947459): LIM domain and actin-binding protein 1 [K23026]
  121953246: LIM domain and actin-binding protein 1 [K23026]
  evla (121953695): Ena/VASP-like protein [K23487]
  ctnnd2b (121951527): catenin delta-2 [K23491]
  ctnnd2a (121960724): catenin delta-2 [K23491]
  cib2 (121950494): calcium and integrin-binding protein 2 [K23837]
  lhfpl4b (121938936): LHFPL tetraspan subfamily member 3 protein [K23893]
  121942749: LHFPL tetraspan subfamily member 6 protein [K23893]
  121943866: LHFPL tetraspan subfamily member 2a protein-like [K23893]
  lhfpl5b (121946421): LHFPL tetraspan subfamily member 5b [K23893]
  121947337: LHFPL tetraspan subfamily member 4 protein-like [K23893]
  121950334: LHFPL tetraspan subfamily member 3 protein-like [K23893]
  lhfpl4a (121950910): LHFPL tetraspan subfamily member 4 protein [K23893]
  lhfpl5a (121957930): LHFPL tetraspan subfamily member 5 protein [K23893]
  lhfpl2a (121959759): LHFPL tetraspan subfamily member 2a protein [K23893]
  lhfpl3 (121961519): LHFPL tetraspan subfamily member 3 protein [K23893]
  tmie (121950907): transmembrane inner ear expressed protein [K23907]
